Pathway: Biosynthesis of unsaturated fatty acids - Moellerella wisconsensis
KEGG pathway mwi01040
Organism: Moellerella wisconsensis (Prokaryotes > Bacteria > Enterobacteria > Moellerella)
Derived from the reference map by orthology, which does not show that the pathway is active here.
Class: Metabolism > Lipid metabolism

Reactions:
- Palmitoyl-CoA => Hexadecanoic acid. Palmitoyl-CoA + H2O <=> CoA + Hexadecanoic acid (R01274, EC 3.1.2.2, 3.1.2.20, 3.1.2.-). Catalysed by acyl-CoA thioesterase I: tesA (MNY66_12260); acyl-CoA thioesterase II: tesB (MNY66_12855); acyl-CoA thioesterase: yciA (MNY66_08460).
